Pentose phosphate pathway in Jinshanibacter zhutongyuii CF-458

Genome GCF_004295645.1 (Gammaproteobacteria); 8 of 8 orthologous groups present.

- Zwf, Glucose-6-phosphate dehydrogenase (COG0364; EC 1.1.1.49): EKN56_RS08860 (WP_130591444.1, 491 aa)
- Pgl, 6-phosphogluconolactonase (COG0363; EC 3.1.1.31): EKN56_RS08855 (WP_130591443.1, 231 aa), EKN56_RS10815 (WP_130591795.1, 266 aa)
- Gnd, 6-phosphogluconate dehydrogenase (COG0362; EC 1.1.1.44): EKN56_RS05340 (WP_130590859.1, 468 aa)
- Rpe, Ribulose-5-phosphate 3-epimerase (COG0036; EC 5.1.3.1): EKN56_RS09185 (WP_130591500.1, 216 aa), EKN56_RS18785 (WP_130593183.1, 224 aa)
- RpiA, Ribose 5-phosphate isomerase A (COG0120; EC 5.3.1.6): EKN56_RS02825 (WP_130590422.1, 219 aa)
- RpiB, Ribose 5-phosphate isomerase B (COG0698; EC 5.3.1.6): EKN56_RS14755 (WP_130592482.1, 152 aa)
- TktA, Transketolase (COG0021; EC 2.2.1.1): EKN56_RS02795 (WP_130590416.1, 664 aa), EKN56_RS14765 (WP_130592484.1, 664 aa), EKN56_RS15720 (WP_130593735.1, 664 aa)
- TalB, Transaldolase (COG0176; EC 2.2.1.2): EKN56_RS14250 (WP_130592394.1, 317 aa), EKN56_RS14760 (WP_130592483.1, 316 aa)
